Organism: Steccherinum ochraceum. Proteins placed by automatic annotation (unreviewed entries).

Sub-pathway: CDP-diacylglycerol from sn-glycerol 3-phosphate
Step 3 of 3: phosphatidate cytidylyltransferase (EC 2.7.7.41). Genes: EIP91_003942 (A0A4R0RSM7)
  a 1,2-diacyl-sn-glycero-3-phosphate + CTP + H(+) = a CDP-1,2-diacyl-sn-glycerol + diphosphate [RHEA:16229]

Not placed at a step:
Other members. Genes: TAM41 (EIP91_008681, A0A4R0R855)

Pathway: CDP-diacylglycerol biosynthesis (phospholipid metabolism) in Steccherinum ochraceum.
